Organism: Desmonostoc muscorum LEGE 12446. Proteins placed by automatic annotation (unreviewed entries).

Sub-pathway: S-adenosyl-L-methionine from L-methionine
Step 1 of 1: methionine adenosyltransferase (EC 2.5.1.6). Genes: metK (IQ276_22455, A0A8J7DHX6)
  L-methionine + ATP + H2O = S-adenosyl-L-methionine + phosphate + diphosphate [RHEA:21080]

Pathway: S-adenosyl-L-methionine biosynthesis (amino-acid biosynthesis) in Desmonostoc muscorum LEGE 12446.
